Organism: Thiopseudomonas denitrificans. Proteins placed by automatic annotation (unreviewed entries).

Sub-pathway: deamido-NAD(+) from nicotinate D-ribonucleotide
Step 1 of 1: nicotinate-nucleotide adenylyltransferase (EC 2.7.7.18). Genes: nadD (DFQ45_11152, A0A4R6TTP2)
  nicotinate beta-D-ribonucleotide + ATP + H(+) = deamido-NAD(+) + diphosphate [RHEA:22860]

Sub-pathway: NAD(+) from deamido-NAD(+) (L-Gln route)
Step 1 of 1: NAD(+) synthase (glutamine-hydrolyzing) (EC 6.3.5.1). Genes: DFQ45_10231 (A0A4R6U3J9)
  deamido-NAD(+) + L-glutamine + ATP + H2O = L-glutamate + AMP + diphosphate + NAD(+) + H(+) [RHEA:24384]

Sub-pathway: iminoaspartate from L-aspartate (oxidase route)
Step 1 of 1: L-aspartate oxidase (EC 1.4.3.16). Genes: DFQ45_101339 (A0A4R6UAW0)
  L-aspartate + O2 = iminosuccinate + H2O2 [RHEA:25876]

Sub-pathway: quinolinate from iminoaspartate
Step 1 of 1: quinolinate synthase (EC 2.5.1.72). Genes: nadA (DFQ45_103219, A0A4R6TYM3)
  iminosuccinate + dihydroxyacetone phosphate = quinolinate + phosphate + 2 H2O + H(+) [RHEA:25888]

Not placed at a step:
Other members. Genes: DFQ45_10314 (A0A4R6TZ13)

Pathway: NAD(+) biosynthesis (cofactor biosynthesis) in Thiopseudomonas denitrificans.
